# Lysine degradation - Limnochorda pilosa
KEGG pathway lpil00310
Organism: Limnochorda pilosa (Prokaryotes > Bacteria > other Bacillota > Limnochorda)
Genes are placed on KEGG's reference pathway by orthology. The organism may not use every step.
Class: Metabolism > Amino acid metabolism

## Reactions
5-Aminopentanoate <=> 5-Oxopentanoate. 5-Aminopentanoate + 2-Oxoglutarate <=> 5-Oxopentanoate + L-Glutamate (R02274, EC 2.6.1.48). Catalysed by 4-aminobutyrate aminotransferase / (S)-3-amino-2-methylpropionate transaminase / 5-aminovalerate transaminase: LIP_3329, LIP_2091.
Acetoacetyl-CoA => Acetyl-CoA. 2 Acetyl-CoA <=> CoA + Acetoacetyl-CoA (R00238, EC 2.3.1.9). Catalysed by acetyl-CoA C-acetyltransferase: LIP_0819, LIP_1922.
Enzyme N6-(dihydrolipoyl)lysine => Enzyme N6-(lipoyl)lysine. Enzyme N6-(dihydrolipoyl)lysine + NAD+ <=> Enzyme N6-(lipoyl)lysine + NADH + H+ (R07618, EC 1.8.1.4). Catalysed by dihydrolipoyl dehydrogenase: LIP_0199.
Cadaverine => 5-Aminopentanal. Cadaverine + 2-Oxoglutarate <=> 5-Aminopentanal + L-Glutamate (R12214, EC 2.6.1.82). Catalysed by putrescine aminotransferase: LIP_2086, LIP_1765.
5-Aminopentanal => 5-Aminopentanoate. 5-Aminopentanal + NAD+ + H2O <=> 5-Aminopentanoate + NADH + H+ (R12215, EC 1.2.1.19). Catalysed by aminobutyraldehyde dehydrogenase: LIP_2085.
D-Lysine <=> 6-Amino-2-oxohexanoate. D-Lysine + 2-Oxo acid <=> 6-Amino-2-oxohexanoate + D-Amino acid (R02851, EC 2.6.1.21). Catalysed by D-alanine transaminase: LIP_3010.
4-Trimethylammoniobutanal => 4-Trimethylammoniobutanoate. 4-Trimethylammoniobutanal + NAD+ + H2O <=> 4-Trimethylammoniobutanoate + NADH + H+ (R03283, EC 1.2.1.3). Catalysed by aldehyde dehydrogenase (NAD+): LIP_0768.
